Zpz_sc01317.1.g00150.1.am.mk targets (part 6 of 8)
Zoysia pacifica, PlantRegMap

Method: promoter motif matches that lie in conserved elements or pass the FunTFBS conservation filter

Targets with a motif in a conserved element, continued:
Zpz_sc00435.1.g00310.1.am.mkhc, Zpz_sc01369.1.g00170.1.sm.mkhc, Zpz_sc00367.1.g00030.1.am.mk, Zpz_sc02132.1.g00100.1.sm.mkhc, Zpz_sc00954.1.g00010.1.am.mk, Zpz_sc00175.1.g00680.1.sm.mk, Zpz_sc00010.1.g00440.1.sm.mkhc, Zpz_sc02891.1.g00040.1.am.mk, Zpz_sc02349.1.g00080.1.sm.mkhc, Zpz_sc02572.1.g00050.1.sm.mkhc, Zpz_sc00039.1.g00700.1.sm.mkhc, Zpz_sc00011.1.g00270.1.am.mkhc, Zpz_sc01379.1.g00100.1.am.mk, Zpz_sc00595.1.g00100.1.sm.mk, Zpz_sc00249.1.g00140.1.am.mk, Zpz_sc00235.1.g00160.1.am.mk, Zpz_sc04905.1.g00040.1.sm.mkhc, Zpz_sc00095.1.g00460.1.sm.mkhc, Zpz_sc03897.1.g00090.1.sm.mkhc, Zpz_sc00090.1.g00450.1.sm.mk, Zpz_sc04403.1.g00020.1.am.mk, Zpz_sc00026.1.g00700.1.am.mkhc, Zpz_sc00628.1.g00300.1.am.mk, Zpz_sc01266.1.g00130.1.sm.mkhc, Zpz_sc00976.1.g00090.1.am.mk,
Zpz_sc00787.1.g00070.1.am.mkhc, Zpz_sc01310.1.g00040.1.sm.mkhc, Zpz_sc00120.1.g00020.1.am.mk, Zpz_sc01189.1.g00080.1.sm.mkhc, Zpz_sc04088.1.g00020.1.am.mk, Zpz_sc00309.1.g00260.1.sm.mkhc, Zpz_sc00125.1.g00370.1.sm.mk, Zpz_sc01200.1.g00030.1.am.mk, Zpz_sc00528.1.g00160.1.am.mk, Zpz_sc00120.1.g00390.1.sm.mkhc, Zpz_sc02563.1.g00110.1.am.mk, Zpz_sc01988.1.g00140.1.am.mk, Zpz_sc00367.1.g00130.1.sm.mkhc, Zpz_sc01932.1.g00120.1.sm.mk, Zpz_sc00059.1.g00160.1.es.mkhc, Zpz_sc01119.1.g00030.1.sm.mkhc, Zpz_sc00435.1.g00220.1.sm.mk, Zpz_sc00084.1.g00690.1.sm.mkhc, Zpz_sc00084.1.g00170.1.sm.mkhc, Zpz_sc01148.1.g00110.1.am.mkhc, Zpz_sc00036.1.g00200.1.am.mk, Zpz_sc00511.1.g00190.1.am.mk, Zpz_sc00521.1.g00410.1.sm.mkhc, Zpz_sc03261.1.g00040.1.sm.mkhc, Zpz_sc01168.1.g00210.1.sm.mkhc,
Zpz_sc01176.1.g00130.1.am.mkhc, Zpz_sc00465.1.g00070.1.sm.mk, Zpz_sc00671.1.g00180.1.sm.mkhc, Zpz_sc00946.1.g00190.1.sm.mkhc, Zpz_sc00033.1.g00120.1.am.mk, Zpz_sc04737.1.g00020.1.sm.mkhc, Zpz_sc00002.1.g00830.1.sm.mkhc, Zpz_sc01749.1.g00060.1.am.mk, Zpz_sc00113.1.g00510.1.sm.mkhc, Zpz_sc01229.1.g00050.1.sm.mk, Zpz_sc03925.1.g00020.1.am.mk, Zpz_sc01623.1.g00020.1.sm.mk, Zpz_sc00124.1.g00400.1.am.mkhc, Zpz_sc03540.1.g00040.1.am.mk, Zpz_sc02395.1.g00010.1.am.mk, Zpz_sc01129.1.g00090.1.am.mk, Zpz_sc00277.1.g00140.1.am.mkhc, Zpz_sc03865.1.g00060.1.am.mk, Zpz_sc03605.1.g00050.1.am.mk, Zpz_sc00859.1.g00170.1.sm.mkhc, Zpz_sc00955.1.g00010.1.sm.mk, Zpz_sc03460.1.g00020.1.am.mkhc, Zpz_sc01147.1.g00030.1.sm.mkhc, Zpz_sc00001.1.g03010.1.sm.mkhc, Zpz_sc00042.1.g00390.1.sm.mk,
Zpz_sc00406.1.g00280.1.am.mk, Zpz_sc00157.1.g00220.1.am.mk, Zpz_sc00097.1.g00120.1.sm.mkhc, Zpz_sc03262.1.g00070.1.sm.mk, Zpz_sc01730.1.g00100.1.sm.mk, Zpz_sc00132.1.g00110.1.am.mk, Zpz_sc00149.1.g00270.1.sm.mk, Zpz_sc01357.1.g00200.1.sm.mk, Zpz_sc00278.1.g00320.1.sm.mkhc, Zpz_sc01476.1.g00010.1.sm.mkhc, Zpz_sc02522.1.g00040.1.sm.mkhc, Zpz_sc02902.1.g00020.1.am.mk, Zpz_sc04516.1.g00010.1.am.mk, Zpz_sc03678.1.g00020.1.sm.mkhc, Zpz_sc00716.1.g00030.1.am.mkhc, Zpz_sc00165.1.g00520.1.am.mk, Zpz_sc02953.1.g00020.1.es.mkhc, Zpz_sc00314.1.g00150.1.am.mk, Zpz_sc02138.1.g00060.1.sm.mkhc, Zpz_sc00596.1.g00180.1.sm.mkhc, Zpz_sc00196.1.g00460.1.am.mkhc, Zpz_sc00838.1.g00010.1.sm.mk, Zpz_sc00889.1.g00020.1.sm.mkhc, Zpz_sc00097.1.g00630.1.am.mk, Zpz_sc00143.1.g00560.1.sm.mk,
Zpz_sc00109.1.g00150.1.sm.mk, Zpz_sc04737.1.g00010.1.sm.mk, Zpz_sc00266.1.g00270.1.am.mk, Zpz_sc00388.1.g00060.1.am.mk, Zpz_sc00174.1.g00190.1.sm.mk, Zpz_sc01769.1.g00010.1.am.mk, Zpz_sc01087.1.g00060.1.sm.mk, Zpz_sc01296.1.g00160.1.sm.mk, Zpz_sc00863.1.g00100.1.sm.mkhc, Zpz_sc00700.1.g00190.1.am.mk, Zpz_sc01608.1.g00070.1.es.mkhc, Zpz_sc00010.1.g00020.1.am.mkhc, Zpz_sc00374.1.g00310.1.sm.mkhc, Zpz_sc00046.1.g01030.1.sm.mkhc, Zpz_sc01132.1.g00050.1.sm.mk, Zpz_sc02202.1.g00040.1.sm.mkhc, Zpz_sc03702.1.g00010.1.sm.mk, Zpz_sc00096.1.g00020.1.sm.mkhc, Zpz_sc01770.1.g00110.1.sm.mkhc, Zpz_sc04603.1.g00020.1.am.mk, Zpz_sc00843.1.g00240.1.am.mkhc, Zpz_sc01039.1.g00210.1.sm.mk, Zpz_sc01211.1.g00270.1.am.mk, Zpz_sc00011.1.g00600.1.am.mk, Zpz_sc00277.1.g00390.1.sm.mkhc,
Zpz_sc01955.1.g00010.1.am.mk, Zpz_sc00020.1.g01020.1.sm.mkhc, Zpz_sc02080.1.g00050.1.am.mk, Zpz_sc01785.1.g00120.1.sm.mkhc, Zpz_sc02470.1.g00060.1.am.mkhc, Zpz_sc00160.1.g00460.1.es.mkhc, Zpz_sc02452.1.g00100.1.am.mk, Zpz_sc00505.1.g00090.1.sm.mkhc, Zpz_sc03372.1.g00070.1.sm.mkhc, Zpz_sc00020.1.g00850.1.sm.mkhc, Zpz_sc00849.1.g00020.1.sm.mkhc, Zpz_sc02902.1.g00100.1.sm.mk, Zpz_sc02575.1.g00020.1.sm.mkhc, Zpz_sc05153.1.g00020.1.sm.mk, Zpz_sc00986.1.g00160.1.am.mk, Zpz_sc04691.1.g00010.1.sm.mkhc, Zpz_sc00718.1.g00060.1.sm.mkhc, Zpz_sc01671.1.g00100.1.sm.mkhc, Zpz_sc00391.1.g00160.1.sm.mk, Zpz_sc00918.1.g00050.1.am.mkhc, Zpz_sc02664.1.g00040.1.am.mkhc, Zpz_sc03041.1.g00060.1.sm.mkhc, Zpz_sc02834.1.g00020.1.sm.mkhc, Zpz_sc01427.1.g00150.1.sm.mkhc, Zpz_sc00171.1.g00150.1.sm.mkhc,
Zpz_sc02348.1.g00050.1.am.mk, Zpz_sc01177.1.g00020.1.am.mk, Zpz_sc00485.1.g00030.1.am.mk, Zpz_sc00017.1.g00340.1.am.mkhc, Zpz_sc00875.1.g00010.1.sm.mk, Zpz_sc01753.1.g00050.1.sm.mkhc, Zpz_sc00448.1.g00150.1.am.mk, Zpz_sc00695.1.g00250.1.am.mk, Zpz_sc00003.1.g00240.1.sm.mkhc, Zpz_sc00322.1.g00060.1.sm.mk, Zpz_sc00107.1.g00310.1.am.mk, Zpz_sc00684.1.g00040.1.am.mkhc, Zpz_sc04151.1.g00030.1.sm.mkhc, Zpz_sc00416.1.g00200.1.sm.mk, Zpz_sc00258.1.g00410.1.am.mk, Zpz_sc00007.1.g00430.1.am.mkhc, Zpz_sc00935.1.g00010.1.am.mk, Zpz_sc04020.1.g00060.1.am.mk, Zpz_sc01559.1.g00150.1.sm.mkhc, Zpz_sc04115.1.g00010.1.am.mkhc, Zpz_sc00915.1.g00230.1.sm.mkhc, Zpz_sc02016.1.g00180.1.sm.mkhc, Zpz_sc01221.1.g00180.1.sm.mkhc, Zpz_sc01577.1.g00090.1.am.mkhc, Zpz_sc00633.1.g00100.1.am.mk,
Zpz_sc01711.1.g00090.1.am.mk, Zpz_sc02421.1.g00100.1.am.mk, Zpz_sc01167.1.g00080.1.sm.mkhc, Zpz_sc00951.1.g00130.1.sm.mkhc, Zpz_sc02763.1.g00040.1.sm.mk, Zpz_sc03913.1.g00010.1.sm.mk, Zpz_sc00054.1.g00060.1.sm.mkhc, Zpz_sc01701.1.g00160.1.sm.mkhc, Zpz_sc01221.1.g00200.1.sm.mk, Zpz_sc00382.1.g00110.1.sm.mkhc, Zpz_sc01678.1.g00070.1.am.mk, Zpz_sc02505.1.g00090.1.sm.mkhc, Zpz_sc01094.1.g00090.1.am.mk, Zpz_sc00003.1.g01110.1.am.mkhc, Zpz_sc01165.1.g00240.1.sm.mk, Zpz_sc00072.1.g00530.1.sm.mkhc, Zpz_sc03961.1.g00030.1.am.mk, Zpz_sc00060.1.g00930.1.am.mkhc, Zpz_sc02997.1.g00040.1.sm.mkhc, Zpz_sc00088.1.g00230.1.sm.mkhc, Zpz_sc01706.1.g00120.1.sm.mkhc, Zpz_sc00294.1.g00190.1.sm.mkhc, Zpz_sc00262.1.g00040.1.sm.mk, Zpz_sc00167.1.g00150.1.am.mk, Zpz_sc03288.1.g00030.1.am.mk,
Zpz_sc01264.1.g00040.1.sm.mkhc, Zpz_sc00104.1.g00290.1.sm.mkhc, Zpz_sc01398.1.g00090.1.sm.mkhc, Zpz_sc01115.1.g00100.1.sm.mk, Zpz_sc00276.1.g00260.1.am.mkhc, Zpz_sc01833.1.g00030.1.am.mk, Zpz_sc01947.1.g00060.1.sm.mkhc, Zpz_sc00419.1.g00250.1.sm.mkhc, Zpz_sc00045.1.g00430.1.sm.mkhc, Zpz_sc01689.1.g00090.1.sm.mkhc, Zpz_sc04080.1.g00080.1.sm.mk, Zpz_sc02528.1.g00100.1.sm.mkhc, Zpz_sc00113.1.g00520.1.am.mk, Zpz_sc00844.1.g00070.1.am.mkhc, Zpz_sc00433.1.g00130.1.sm.mkhc, Zpz_sc01431.1.g00190.1.sm.mk, Zpz_sc01689.1.g00190.1.am.mk, Zpz_sc00564.1.g00170.1.es.mkhc, Zpz_sc00088.1.g00550.1.sm.mkhc, Zpz_sc00042.1.g00280.1.sm.mk, Zpz_sc02223.1.g00060.1.sm.mk, Zpz_sc01074.1.g00010.1.am.mk, Zpz_sc00607.1.g00090.1.sm.mkhc, Zpz_sc00003.1.g02180.1.am.mk, Zpz_sc00629.1.g00130.1.sm.mkhc,
Zpz_sc00823.1.g00200.1.sm.mk, Zpz_sc00889.1.g00100.1.sm.mkhc, Zpz_sc00113.1.g00270.1.am.mk, Zpz_sc00899.1.g00030.1.sm.mkhc, Zpz_sc02003.1.g00120.1.sm.mkhc, Zpz_sc00092.1.g00250.1.sm.mk, Zpz_sc00987.1.g00110.1.sm.mk, Zpz_sc02333.1.g00040.1.sm.mkhc, Zpz_sc00234.1.g00380.1.am.mk, Zpz_sc00316.1.g00090.1.am.mk, Zpz_sc02627.1.g00070.1.sm.mkhc, Zpz_sc00966.1.g00200.1.sm.mk, Zpz_sc03615.1.g00010.1.am.mk, Zpz_sc00857.1.g00300.1.sm.mkhc, Zpz_sc02159.1.g00140.1.am.mk, Zpz_sc02557.1.g00020.1.sm.mkhc, Zpz_sc01086.1.g00060.1.sm.mk, Zpz_sc01440.1.g00030.1.sm.mk, Zpz_sc02275.1.g00090.1.sm.mkhc, Zpz_sc01745.1.g00160.1.sm.mkhc, Zpz_sc03587.1.g00010.1.sm.mk, Zpz_sc00418.1.g00010.1.am.mk, Zpz_sc03347.1.g00020.1.sm.mkhc, Zpz_sc00412.1.g00330.1.am.mkhc, Zpz_sc00277.1.g00430.1.sm.mkhc,
Zpz_sc02891.1.g00100.1.am.mkhc, Zpz_sc02888.1.g00030.1.sm.mkhc, Zpz_sc00691.1.g00090.1.am.mkhc, Zpz_sc00015.1.g00510.1.sm.mk, Zpz_sc00018.1.g00220.1.sm.mkhc, Zpz_sc00024.1.g00020.1.am.mk, Zpz_sc00089.1.g00090.1.am.mkhc, Zpz_sc00007.1.g01640.1.sm.mkhc, Zpz_sc01408.1.g00090.1.am.mk, Zpz_sc02047.1.g00050.1.am.mkhc, Zpz_sc01955.1.g00060.1.sm.mkhc, Zpz_sc01012.1.g00050.1.sm.mk, Zpz_sc00196.1.g00170.1.sm.mkhc, Zpz_sc00029.1.g00350.1.am.mk, Zpz_sc01483.1.g00100.1.sm.mk, Zpz_sc02842.1.g00070.1.am.mk, Zpz_sc00760.1.g00110.1.sm.mkhc, Zpz_sc03678.1.g00050.1.sm.mkhc, Zpz_sc00528.1.g00080.1.am.mk, Zpz_sc00016.1.g01510.1.sm.mk, Zpz_sc00526.1.g00140.1.am.mk, Zpz_sc00084.1.g00010.1.am.mk, Zpz_sc00636.1.g00240.1.sm.mkhc, Zpz_sc04569.1.g00020.1.am.mk, Zpz_sc00279.1.g00300.1.am.mk,
Zpz_sc02395.1.g00090.1.am.mk, Zpz_sc00013.1.g01280.1.sm.mk, Zpz_sc01785.1.g00130.1.sm.mkhc, Zpz_sc02606.1.g00070.1.sm.mkhc, Zpz_sc00277.1.g00260.1.sm.mkhc, Zpz_sc00589.1.g00110.1.am.mkhc, Zpz_sc01253.1.g00120.1.am.mkhc, Zpz_sc01350.1.g00190.1.sm.mk, Zpz_sc04654.1.g00010.1.sm.mk, Zpz_sc02130.1.g00100.1.sm.mkhc, Zpz_sc00242.1.g00070.1.am.mkhc, Zpz_sc01080.1.g00250.1.am.mk, Zpz_sc00001.1.g00630.1.am.mk, Zpz_sc00034.1.g00730.1.sm.mkhc, Zpz_sc00782.1.g00050.1.sm.mk, Zpz_sc01185.1.g00160.1.am.mk, Zpz_sc00042.1.g00300.1.sm.mkhc, Zpz_sc02870.1.g00080.1.am.mk, Zpz_sc00919.1.g00090.1.am.mk, Zpz_sc03412.1.g00010.1.am.mk, Zpz_sc03013.1.g00020.1.sm.mkhc, Zpz_sc00244.1.g00260.1.am.mk, Zpz_sc00042.1.g00340.1.sm.mkhc, Zpz_sc01098.1.g00190.1.am.mk, Zpz_sc03467.1.g00060.1.am.mk,
Zpz_sc00465.1.g00110.1.am.mk, Zpz_sc01192.1.g00240.1.sm.mk, Zpz_sc04737.1.g00040.1.sm.mk, Zpz_sc03725.1.g00010.1.sm.mk, Zpz_sc01262.1.g00050.1.sm.mk, Zpz_sc02982.1.g00020.1.sm.mkhc, Zpz_sc00686.1.g00120.1.sm.mkhc, Zpz_sc03748.1.g00020.1.sm.mk, Zpz_sc00220.1.g00320.1.sm.mk, Zpz_sc00115.1.g00070.1.sm.mk, Zpz_sc01460.1.g00090.1.am.mkhc, Zpz_sc00210.1.g00510.1.sm.mk, Zpz_sc02613.1.g00090.1.am.mk, Zpz_sc01453.1.g00040.1.sm.mkhc, Zpz_sc00344.1.g00360.1.am.mk, Zpz_sc00880.1.g00050.1.sm.mkhc, Zpz_sc00134.1.g00650.1.sm.mkhc, Zpz_sc03840.1.g00040.1.sm.mkhc, Zpz_sc00174.1.g00500.1.am.mkhc, Zpz_sc02887.1.g00050.1.am.mk, Zpz_sc00857.1.g00340.1.sm.mk, Zpz_sc01165.1.g00200.1.sm.mkhc, Zpz_sc00363.1.g00390.1.sm.mk, Zpz_sc01105.1.g00100.1.sm.mk, Zpz_sc02197.1.g00010.1.am.mk,
Zpz_sc00935.1.g00100.1.sm.mkhc, Zpz_sc00732.1.g00110.1.sm.mkhc, Zpz_sc01594.1.g00110.1.sm.mkhc, Zpz_sc00219.1.g00290.1.sm.mk, Zpz_sc00055.1.g00340.1.sm.mkhc, Zpz_sc00830.1.g00090.1.am.mk, Zpz_sc00461.1.g00250.1.am.mkhc, Zpz_sc02833.1.g00050.1.sm.mkhc, Zpz_sc00548.1.g00030.1.sm.mkhc, Zpz_sc00733.1.g00280.1.am.mk, Zpz_sc00007.1.g00920.1.am.mkhc, Zpz_sc00887.1.g00160.1.sm.mkhc, Zpz_sc03942.1.g00050.1.sm.mk, Zpz_sc00052.1.g00210.1.sm.mkhc, Zpz_sc02851.1.g00090.1.sm.mk, Zpz_sc00372.1.g00070.1.am.mkhc, Zpz_sc02518.1.g00010.1.am.mkhc, Zpz_sc00148.1.g00460.1.sm.mkhc, Zpz_sc00908.1.g00110.1.sm.mk, Zpz_sc00150.1.g00010.1.am.mk, Zpz_sc00526.1.g00250.1.am.mk, Zpz_sc00919.1.g00010.1.am.mk, Zpz_sc00532.1.g00100.1.sm.mkhc, Zpz_sc01770.1.g00130.1.sm.mkhc, Zpz_sc04359.1.g00030.1.am.mk,
Zpz_sc00889.1.g00120.1.am.mk, Zpz_sc01935.1.g00020.1.am.mk, Zpz_sc01314.1.g00010.1.am.mk, Zpz_sc00987.1.g00100.1.sm.mk, Zpz_sc01339.1.g00190.1.am.mk, Zpz_sc00420.1.g00010.1.sm.mkhc, Zpz_sc01723.1.g00080.1.sm.mkhc, Zpz_sc00259.1.g00080.1.sm.mk, Zpz_sc01271.1.g00260.1.sm.mkhc, Zpz_sc00040.1.g00130.1.sm.mkhc, Zpz_sc00645.1.g00170.1.am.mk, Zpz_sc01811.1.g00110.1.sm.mk, Zpz_sc00244.1.g00150.1.am.mk, Zpz_sc02636.1.g00090.1.sm.mk, Zpz_sc00636.1.g00370.1.am.mk, Zpz_sc01306.1.g00080.1.sm.mkhc, Zpz_sc00461.1.g00090.1.am.mk, Zpz_sc01364.1.g00030.1.am.mkhc, Zpz_sc00926.1.g00010.1.am.mk, Zpz_sc01305.1.g00050.1.sm.mkhc, Zpz_sc04603.1.g00030.1.am.mk, Zpz_sc02102.1.g00060.1.sm.mkhc, Zpz_sc00151.1.g00030.1.am.mk, Zpz_sc00660.1.g00110.1.am.mk, Zpz_sc00350.1.g00140.1.sm.mkhc,
Zpz_sc00115.1.g00410.1.sm.mk, Zpz_sc00166.1.g00030.1.am.mk, Zpz_sc01018.1.g00040.1.sm.mkhc, Zpz_sc01094.1.g00010.1.am.mk, Zpz_sc00660.1.g00220.1.am.mk, Zpz_sc00004.1.g00970.1.sm.mk, Zpz_sc00037.1.g00200.1.am.mk, Zpz_sc00055.1.g00250.1.am.mk, Zpz_sc00313.1.g00180.1.sm.mk, Zpz_sc04215.1.g00040.1.am.mk, Zpz_sc03632.1.g00050.1.sm.mk, Zpz_sc01101.1.g00070.1.sm.mkhc, Zpz_sc04694.1.g00040.1.am.mk, Zpz_sc00459.1.g00040.1.sm.mkhc, Zpz_sc00364.1.g00170.1.sm.mkhc, Zpz_sc00014.1.g00460.1.am.mkhc, Zpz_sc01605.1.g00030.1.sm.mk, Zpz_sc00206.1.g00170.1.sm.mkhc, Zpz_sc00360.1.g00240.1.sm.mk, Zpz_sc00192.1.g00040.1.am.mk, Zpz_sc03501.1.g00050.1.sm.mk, Zpz_sc01023.1.g00090.1.am.mk, Zpz_sc05076.1.g00030.1.am.mk, Zpz_sc00443.1.g00170.1.sm.mkhc, Zpz_sc00135.1.g00140.1.sm.mkhc,
Zpz_sc02372.1.g00030.1.sm.mk, Zpz_sc02465.1.g00120.1.sm.mkhc, Zpz_sc00933.1.g00070.1.sm.mkhc, Zpz_sc01723.1.g00120.1.sm.mk, Zpz_sc00499.1.g00130.1.sm.mkhc, Zpz_sc02037.1.g00010.1.sm.mk, Zpz_sc01269.1.g00040.1.sm.mk, Zpz_sc03028.1.g00080.1.am.mkhc, Zpz_sc00804.1.g00120.1.sm.mk, Zpz_sc00034.1.g00450.1.am.mkhc, Zpz_sc00097.1.g00370.1.sm.mk, Zpz_sc03783.1.g00010.1.sm.mk, Zpz_sc02220.1.g00120.1.am.mk, Zpz_sc00839.1.g00040.1.am.mk, Zpz_sc00164.1.g00570.1.am.mk, Zpz_sc02452.1.g00020.1.sm.mkhc, Zpz_sc01224.1.g00160.1.am.mk, Zpz_sc01387.1.g00220.1.am.mk, Zpz_sc01182.1.g00140.1.am.mk, Zpz_sc01430.1.g00100.1.sm.mkhc, Zpz_sc01265.1.g00110.1.sm.mkhc, Zpz_sc01251.1.g00210.1.am.mkhc, Zpz_sc01360.1.g00030.1.am.mkhc, Zpz_sc00521.1.g00250.1.am.mk, Zpz_sc02966.1.g00030.1.es.mkhc,
Zpz_sc01020.1.g00080.1.am.mk, Zpz_sc03894.1.g00020.1.am.mkhc, Zpz_sc00050.1.g00670.1.sm.mkhc, Zpz_sc00263.1.g00230.1.sm.mkhc, Zpz_sc00552.1.g00110.1.sm.mkhc, Zpz_sc03057.1.g00020.1.sm.mkhc, Zpz_sc01149.1.g00040.1.sm.mk, Zpz_sc00197.1.g00160.1.sm.mkhc, Zpz_sc00365.1.g00070.1.sm.mkhc, Zpz_sc00554.1.g00230.1.am.mk, Zpz_sc00809.1.g00080.1.sm.mkhc, Zpz_sc00327.1.g00240.1.sm.mkhc, Zpz_sc01417.1.g00060.1.am.mk, Zpz_sc03174.1.g00080.1.sm.mk, Zpz_sc00621.1.g00250.1.sm.mk, Zpz_sc00998.1.g00080.1.am.mk, Zpz_sc01210.1.g00130.1.sm.mk, Zpz_sc00697.1.g00020.1.sm.mk, Zpz_sc01384.1.g00130.1.sm.mk, Zpz_sc00210.1.g00190.1.sm.mkhc, Zpz_sc00620.1.g00030.1.am.mk, Zpz_sc00101.1.g00110.1.am.mk, Zpz_sc01717.1.g00080.1.sm.mkhc, Zpz_sc01771.1.g00040.1.sm.mk, Zpz_sc02021.1.g00100.1.es.mkhc,
Zpz_sc01547.1.g00080.1.am.mk, Zpz_sc00004.1.g00910.1.sm.mk, Zpz_sc01928.1.g00010.1.sm.mk, Zpz_sc00592.1.g00150.1.sm.mkhc, Zpz_sc01066.1.g00200.1.sm.mkhc, Zpz_sc00269.1.g00140.1.sm.mkhc, Zpz_sc02048.1.g00050.1.sm.mkhc, Zpz_sc04689.1.g00040.1.am.mk, Zpz_sc00475.1.g00030.1.sm.mk, Zpz_sc03258.1.g00080.1.sm.mk, Zpz_sc00497.1.g00280.1.sm.mk, Zpz_sc00787.1.g00060.1.es.mkhc, Zpz_sc00271.1.g00170.1.sm.mkhc, Zpz_sc03894.1.g00030.1.am.mk, Zpz_sc03033.1.g00030.1.sm.mkhc, Zpz_sc00206.1.g00500.1.am.mk, Zpz_sc00476.1.g00190.1.sm.mkhc, Zpz_sc02040.1.g00070.1.sm.mkhc, Zpz_sc00546.1.g00280.1.am.mkhc, Zpz_sc01131.1.g00120.1.am.mk, Zpz_sc01708.1.g00030.1.am.mk, Zpz_sc01012.1.g00060.1.am.mk, Zpz_sc04828.1.g00020.1.am.mk, Zpz_sc02996.1.g00110.1.sm.mkhc, Zpz_sc00113.1.g00330.1.am.mk,
Zpz_sc00294.1.g00210.1.am.mkhc, Zpz_sc00097.1.g00270.1.sm.mkhc, Zpz_sc00818.1.g00250.1.sm.mkhc, Zpz_sc02445.1.g00010.1.sm.mk, Zpz_sc01775.1.g00010.1.am.mk, Zpz_sc02716.1.g00030.1.sm.mk, Zpz_sc00088.1.g00830.1.sm.mk, Zpz_sc01843.1.g00080.1.am.mk, Zpz_sc01056.1.g00120.1.am.mkhc, Zpz_sc00291.1.g00220.1.sm.mk, Zpz_sc01443.1.g00100.1.am.mk, Zpz_sc02291.1.g00050.1.sm.mk, Zpz_sc00608.1.g00020.1.sm.mkhc, Zpz_sc00373.1.g00350.1.sm.mkhc, Zpz_sc01092.1.g00100.1.sm.mk, Zpz_sc02720.1.g00050.1.sm.mk, Zpz_sc03151.1.g00020.1.sm.mkhc, Zpz_sc03147.1.g00040.1.am.mk, Zpz_sc01182.1.g00080.1.am.mk, Zpz_sc03740.1.g00080.1.am.mk, Zpz_sc00347.1.g00290.1.sm.mkhc, Zpz_sc02833.1.g00060.1.am.mk, Zpz_sc00805.1.g00070.1.sm.mk, Zpz_sc00831.1.g00150.1.sm.mk, Zpz_sc00016.1.g00480.1.am.mk,
Zpz_sc00120.1.g00790.1.sm.mk, Zpz_sc00020.1.g00960.1.sm.mk, Zpz_sc00671.1.g00260.1.sm.mk, Zpz_sc00257.1.g00350.1.sm.mkhc, Zpz_sc01438.1.g00100.1.am.mk, Zpz_sc00217.1.g00300.1.sm.mk, Zpz_sc01078.1.g00130.1.sm.mk, Zpz_sc01248.1.g00020.1.sm.mk, Zpz_sc00132.1.g00650.1.am.mk, Zpz_sc00378.1.g00090.1.sm.mk, Zpz_sc00717.1.g00060.1.sm.mkhc, Zpz_sc00274.1.g00320.1.sm.mkhc, Zpz_sc00858.1.g00130.1.sm.mkhc, Zpz_sc00035.1.g00450.1.sm.mk, Zpz_sc02842.1.g00080.1.es.mkhc, Zpz_sc00530.1.g00150.1.sm.mkhc, Zpz_sc00001.1.g02650.1.sm.mkhc, Zpz_sc00623.1.g00150.1.am.mk, Zpz_sc00146.1.g00250.1.am.mk, Zpz_sc00286.1.g00280.1.am.mk, Zpz_sc02446.1.g00090.1.am.mk, Zpz_sc03278.1.g00020.1.am.mk, Zpz_sc00760.1.g00240.1.sm.mkhc, Zpz_sc02336.1.g00090.1.am.mk, Zpz_sc02625.1.g00010.1.sm.mkhc,
Zpz_sc00111.1.g00460.1.am.mk, Zpz_sc00466.1.g00100.1.am.mk, Zpz_sc00537.1.g00220.1.am.mkhc, Zpz_sc00723.1.g00080.1.sm.mk, Zpz_sc03811.1.g00010.1.am.mk, Zpz_sc00405.1.g00260.1.am.mk, Zpz_sc00240.1.g00080.1.sm.mk, Zpz_sc00023.1.g00380.1.am.mk, Zpz_sc01008.1.g00050.1.am.mk, Zpz_sc00050.1.g00760.1.am.mk, Zpz_sc00071.1.g00220.1.sm.mkhc, Zpz_sc00146.1.g00050.1.am.mk, Zpz_sc00258.1.g00160.1.sm.mkhc, Zpz_sc00470.1.g00210.1.sm.mkhc, Zpz_sc00371.1.g00350.1.am.mk, Zpz_sc03054.1.g00040.1.sm.mkhc, Zpz_sc00077.1.g00850.1.sm.mkhc, Zpz_sc00309.1.g00120.1.am.mk, Zpz_sc03810.1.g00040.1.sm.mk, Zpz_sc01629.1.g00070.1.sm.mk, Zpz_sc00374.1.g00160.1.am.mkhc, Zpz_sc02088.1.g00100.1.sm.mkhc, Zpz_sc03394.1.g00050.1.sm.mk, Zpz_sc03995.1.g00020.1.am.mk, Zpz_sc00223.1.g00190.1.am.mkhc,
Zpz_sc02764.1.g00030.1.am.mk, Zpz_sc00119.1.g00250.1.sm.mkhc, Zpz_sc00628.1.g00160.1.sm.mk, Zpz_sc00155.1.g00280.1.sm.mkhc, Zpz_sc01375.1.g00020.1.sm.mkhc, Zpz_sc00315.1.g00450.1.sm.mkhc, Zpz_sc04304.1.g00040.1.am.mk, Zpz_sc00309.1.g00030.1.sm.mkhc, Zpz_sc02758.1.g00040.1.sm.mkhc, Zpz_sc00208.1.g00110.1.sm.mk, Zpz_sc01605.1.g00010.1.am.mk, Zpz_sc01149.1.g00100.1.am.mk, Zpz_sc01188.1.g00170.1.am.mk, Zpz_sc03383.1.g00020.1.sm.mk, Zpz_sc03383.1.g00010.1.am.mk, Zpz_sc00025.1.g00270.1.am.mk, Zpz_sc01607.1.g00100.1.am.mk, Zpz_sc00055.1.g00140.1.am.mk, Zpz_sc00045.1.g00060.1.sm.mkhc, Zpz_sc00903.1.g00010.1.am.mk, Zpz_sc00915.1.g00070.1.sm.mkhc, Zpz_sc00491.1.g00170.1.sm.mkhc, Zpz_sc02678.1.g00010.1.sm.mkhc, Zpz_sc00633.1.g00380.1.sm.mkhc, Zpz_sc00045.1.g00450.1.am.mkhc,
Zpz_sc00817.1.g00280.1.sm.mk, Zpz_sc00261.1.g00060.1.am.mk, Zpz_sc02102.1.g00140.1.am.mk, Zpz_sc01081.1.g00140.1.am.mkhc, Zpz_sc02840.1.g00030.1.am.mk, Zpz_sc02379.1.g00060.1.am.mk, Zpz_sc00469.1.g00030.1.am.mk, Zpz_sc02854.1.g00030.1.sm.mkhc, Zpz_sc02239.1.g00060.1.am.mkhc, Zpz_sc00146.1.g00550.1.sm.mkhc, Zpz_sc01511.1.g00030.1.am.mk, Zpz_sc00067.1.g00270.1.sm.mk, Zpz_sc00174.1.g00440.1.sm.mkhc, Zpz_sc00111.1.g00250.1.sm.mkhc, Zpz_sc02161.1.g00020.1.am.mk, Zpz_sc00337.1.g00320.1.sm.mk, Zpz_sc01430.1.g00090.1.am.mk, Zpz_sc00046.1.g00360.1.sm.mkhc, Zpz_sc00526.1.g00210.1.sm.mkhc, Zpz_sc02399.1.g00100.1.sm.mk, Zpz_sc00714.1.g00250.1.sm.mkhc, Zpz_sc00168.1.g00360.1.sm.mk, Zpz_sc00003.1.g01680.1.sm.mkhc, Zpz_sc01795.1.g00030.1.am.mk, Zpz_sc00187.1.g00350.1.sm.mk,
Zpz_sc01677.1.g00080.1.sm.mk, Zpz_sc00361.1.g00360.1.sm.mk, Zpz_sc00556.1.g00190.1.sm.mkhc, Zpz_sc00172.1.g00320.1.sm.mkhc, Zpz_sc00158.1.g00300.1.sm.mk, Zpz_sc02281.1.g00090.1.sm.mkhc, Zpz_sc00318.1.g00280.1.sm.mkhc, Zpz_sc04447.1.g00010.1.sm.mk, Zpz_sc02307.1.g00170.1.sm.mkhc, Zpz_sc00021.1.g00310.1.sm.mkhc, Zpz_sc00130.1.g00290.1.sm.mk, Zpz_sc00015.1.g00340.1.sm.mkhc, Zpz_sc00371.1.g00140.1.sm.mkhc, Zpz_sc01603.1.g00060.1.sm.mkhc, Zpz_sc01121.1.g00050.1.sm.mk, Zpz_sc01403.1.g00020.1.sm.mkhc, Zpz_sc00363.1.g00420.1.sm.mkhc, Zpz_sc00579.1.g00110.1.sm.mk, Zpz_sc00461.1.g00200.1.am.mk, Zpz_sc01322.1.g00210.1.am.mk, Zpz_sc01859.1.g00080.1.sm.mk, Zpz_sc03899.1.g00030.1.am.mk, Zpz_sc03935.1.g00030.1.sm.mk, Zpz_sc00699.1.g00050.1.am.mk, Zpz_sc00220.1.g00340.1.am.mk,
Zpz_sc00022.1.g00740.1.sm.mkhc, Zpz_sc00690.1.g00200.1.sm.mkhc, Zpz_sc00171.1.g00130.1.sm.mk, Zpz_sc00019.1.g00220.1.am.mkhc, Zpz_sc04541.1.g00010.1.am.mk, Zpz_sc00206.1.g00150.1.sm.mk, Zpz_sc00313.1.g00220.1.sm.mkhc, Zpz_sc00894.1.g00180.1.sm.mk, Zpz_sc00838.1.g00260.1.sm.mkhc, Zpz_sc01578.1.g00010.1.sm.mk, Zpz_sc03475.1.g00060.1.am.mkhc, Zpz_sc00033.1.g00740.1.am.mk, Zpz_sc02819.1.g00010.1.sm.mk, Zpz_sc00707.1.g00150.1.sm.mkhc, Zpz_sc02816.1.g00030.1.sm.mkhc, Zpz_sc02955.1.g00010.1.am.mk, Zpz_sc00238.1.g00060.1.sm.mkhc, Zpz_sc02786.1.g00040.1.sm.mk, Zpz_sc00219.1.g00160.1.sm.mk, Zpz_sc04145.1.g00060.1.am.mk, Zpz_sc00533.1.g00140.1.sm.mkhc, Zpz_sc01645.1.g00010.1.am.mk, Zpz_sc01221.1.g00120.1.am.mk, Zpz_sc00039.1.g00540.1.sm.mk, Zpz_sc00717.1.g00240.1.sm.mkhc,
Zpz_sc02051.1.g00020.1.am.mkhc, Zpz_sc01862.1.g00160.1.am.mk, Zpz_sc00395.1.g00070.1.am.mk, Zpz_sc00336.1.g00120.1.sm.mkhc, Zpz_sc02922.1.g00040.1.sm.mk, Zpz_sc02440.1.g00120.1.sm.mkhc, Zpz_sc04528.1.g00030.1.sm.mk, Zpz_sc00586.1.g00270.1.am.mkhc, Zpz_sc00084.1.g00450.1.sm.mkhc, Zpz_sc00003.1.g01200.1.sm.mkhc, Zpz_sc00094.1.g00270.1.am.mk, Zpz_sc00353.1.g00040.1.am.mk, Zpz_sc00119.1.g00540.1.sm.mk, Zpz_sc00721.1.g00140.1.sm.mkhc, Zpz_sc00951.1.g00060.1.sm.mkhc, Zpz_sc00560.1.g00140.1.am.mk, Zpz_sc01248.1.g00250.1.sm.mk, Zpz_sc04355.1.g00040.1.am.mkhc, Zpz_sc02591.1.g00100.1.sm.mkhc, Zpz_sc02364.1.g00010.1.sm.mkhc, Zpz_sc00221.1.g00100.1.am.mkhc, Zpz_sc03275.1.g00050.1.sm.mkhc, Zpz_sc00301.1.g00080.1.am.mkhc, Zpz_sc00119.1.g00310.1.sm.mkhc, Zpz_sc00244.1.g00200.1.am.mk,
Zpz_sc00730.1.g00120.1.sm.mkhc, Zpz_sc03477.1.g00060.1.sm.mk, Zpz_sc00007.1.g00340.1.sm.mkhc, Zpz_sc02339.1.g00110.1.sm.mkhc, Zpz_sc01202.1.g00020.1.sm.mkhc, Zpz_sc03118.1.g00110.1.sm.mkhc, Zpz_sc04408.1.g00030.1.sm.mkhc, Zpz_sc00121.1.g00250.1.sm.mkhc, Zpz_sc00495.1.g00210.1.am.mk, Zpz_sc01978.1.g00120.1.sm.mkhc, Zpz_sc00188.1.g00330.1.sm.mkhc, Zpz_sc00889.1.g00150.1.sm.mkhc, Zpz_sc02066.1.g00060.1.sm.mk, Zpz_sc00863.1.g00090.1.sm.mk, Zpz_sc00014.1.g00450.1.am.mk, Zpz_sc01230.1.g00190.1.sm.mkhc, Zpz_sc02394.1.g00030.1.am.mkhc, Zpz_sc01028.1.g00020.1.sm.mkhc, Zpz_sc00857.1.g00170.1.am.mk, Zpz_sc00057.1.g00450.1.am.mkhc, Zpz_sc00048.1.g00350.1.sm.mk, Zpz_sc02110.1.g00160.1.sm.mkhc, Zpz_sc01479.1.g00180.1.sm.mkhc, Zpz_sc03337.1.g00030.1.sm.mkhc, Zpz_sc01251.1.g00140.1.am.mk,
Zpz_sc00174.1.g00430.1.am.mk, Zpz_sc00621.1.g00050.1.sm.mk, Zpz_sc00007.1.g01830.1.am.mk, Zpz_sc00897.1.g00120.1.sm.mk, Zpz_sc01202.1.g00260.1.am.mk, Zpz_sc01269.1.g00110.1.am.mk, Zpz_sc01029.1.g00050.1.sm.mk, Zpz_sc00251.1.g00240.1.sm.mkhc, Zpz_sc03750.1.g00050.1.am.mk, Zpz_sc00008.1.g01300.1.am.mk, Zpz_sc00363.1.g00060.1.sm.mkhc, Zpz_sc00315.1.g00070.1.sm.mkhc, Zpz_sc00001.1.g03260.1.am.mk, Zpz_sc01988.1.g00130.1.sm.mkhc, Zpz_sc00713.1.g00230.1.am.mk, Zpz_sc02763.1.g00090.1.sm.mk, Zpz_sc02300.1.g00060.1.am.mk, Zpz_sc00013.1.g00610.1.sm.mk, Zpz_sc00372.1.g00030.1.sm.mkhc, Zpz_sc01525.1.g00170.1.sm.mkhc, Zpz_sc01486.1.g00010.1.sm.mkhc, Zpz_sc00316.1.g00160.1.am.mkhc, Zpz_sc01112.1.g00210.1.sm.mkhc, Zpz_sc00387.1.g00010.1.sm.mk, Zpz_sc01229.1.g00140.1.am.mk,
Zpz_sc01479.1.g00120.1.sm.mkhc, Zpz_sc01243.1.g00040.1.am.mk, Zpz_sc00838.1.g00020.1.sm.mkhc, Zpz_sc00367.1.g00020.1.sm.mkhc, Zpz_sc00940.1.g00240.1.sm.mkhc, Zpz_sc00606.1.g00150.1.am.mkhc, Zpz_sc01795.1.g00050.1.am.mk, Zpz_sc01298.1.g00190.1.sm.mkhc, Zpz_sc02025.1.g00030.1.am.mk, Zpz_sc02953.1.g00050.1.am.mk, Zpz_sc01935.1.g00040.1.sm.mk, Zpz_sc02647.1.g00120.1.sm.mk, Zpz_sc03355.1.g00010.1.am.mk, Zpz_sc02677.1.g00060.1.sm.mkhc, Zpz_sc00745.1.g00230.1.sm.mkhc, Zpz_sc00046.1.g00110.1.sm.mk, Zpz_sc01972.1.g00080.1.sm.mk, Zpz_sc00243.1.g00110.1.am.mk, Zpz_sc01266.1.g00270.1.sm.mkhc, Zpz_sc01382.1.g00010.1.am.mk, Zpz_sc00368.1.g00450.1.am.mk, Zpz_sc00381.1.g00220.1.sm.mkhc, Zpz_sc02371.1.g00120.1.sm.mkhc, Zpz_sc01021.1.g00010.1.am.mkhc, Zpz_sc01072.1.g00120.1.sm.mkhc,
Zpz_sc02741.1.g00060.1.sm.mkhc, Zpz_sc00702.1.g00100.1.am.mk, Zpz_sc04215.1.g00050.1.am.mk, Zpz_sc00096.1.g00070.1.am.mk, Zpz_sc03070.1.g00070.1.sm.mkhc, Zpz_sc00419.1.g00220.1.am.mk, Zpz_sc04497.1.g00010.1.sm.mkhc, Zpz_sc00046.1.g00760.1.sm.mkhc, Zpz_sc00122.1.g00200.1.sm.mkhc, Zpz_sc04734.1.g00010.1.sm.mk, Zpz_sc01784.1.g00090.1.sm.mkhc, Zpz_sc04688.1.g00020.1.am.mk, Zpz_sc00838.1.g00120.1.am.mk, Zpz_sc01559.1.g00160.1.sm.mk, Zpz_sc04046.1.g00080.1.am.mk, Zpz_sc00234.1.g00470.1.sm.mkhc, Zpz_sc02658.1.g00060.1.sm.mkhc, Zpz_sc00134.1.g00660.1.am.mk, Zpz_sc01453.1.g00080.1.am.mk, Zpz_sc00306.1.g00180.1.sm.mk, Zpz_sc04399.1.g00020.1.sm.mkhc, Zpz_sc00339.1.g00310.1.am.mk, Zpz_sc00103.1.g00160.1.sm.mkhc, Zpz_sc00918.1.g00210.1.sm.mkhc, Zpz_sc02102.1.g00100.1.sm.mkhc,
Zpz_sc00940.1.g00080.1.sm.mkhc, Zpz_sc02071.1.g00050.1.sm.mkhc, Zpz_sc01699.1.g00110.1.sm.mkhc, Zpz_sc01256.1.g00140.1.sm.mkhc, Zpz_sc00819.1.g00090.1.sm.mkhc, Zpz_sc00143.1.g00570.1.sm.mkhc, Zpz_sc00385.1.g00030.1.sm.mkhc, Zpz_sc01245.1.g00100.1.am.mk, Zpz_sc01619.1.g00060.1.sm.mk, Zpz_sc01350.1.g00030.1.am.mk, Zpz_sc00782.1.g00140.1.sm.mkhc, Zpz_sc02137.1.g00080.1.sm.mkhc, Zpz_sc00368.1.g00290.1.am.mk, Zpz_sc00592.1.g00140.1.am.mk, Zpz_sc00002.1.g00740.1.am.mk, Zpz_sc03541.1.g00010.1.am.mk, Zpz_sc03485.1.g00010.1.sm.mk, Zpz_sc00773.1.g00150.1.sm.mkhc, Zpz_sc00714.1.g00010.1.am.mkhc, Zpz_sc00018.1.g00390.1.sm.mkhc, Zpz_sc01656.1.g00040.1.sm.mkhc, Zpz_sc02518.1.g00050.1.am.mk, Zpz_sc00237.1.g00590.1.sm.mkhc, Zpz_sc01657.1.g00100.1.sm.mk, Zpz_sc03282.1.g00070.1.sm.mkhc,
Zpz_sc04439.1.g00020.1.sm.mk, Zpz_sc02014.1.g00030.1.am.mkhc, Zpz_sc00028.1.g00340.1.sm.mk, Zpz_sc00062.1.g00090.1.am.mk, Zpz_sc01511.1.g00100.1.sm.mkhc, Zpz_sc01122.1.g00060.1.sm.mkhc, Zpz_sc00113.1.g00460.1.am.mk, Zpz_sc01843.1.g00090.1.am.mk, Zpz_sc01642.1.g00040.1.sm.mkhc, Zpz_sc00682.1.g00120.1.sm.mkhc, Zpz_sc01598.1.g00150.1.sm.mkhc, Zpz_sc04445.1.g00020.1.am.mk, Zpz_sc03269.1.g00040.1.am.mk, Zpz_sc04822.1.g00020.1.sm.mk, Zpz_sc03528.1.g00060.1.sm.mkhc, Zpz_sc01264.1.g00080.1.sm.mk, Zpz_sc04242.1.g00010.1.am.mk, Zpz_sc01559.1.g00020.1.sm.mk, Zpz_sc01111.1.g00030.1.am.mk, Zpz_sc02310.1.g00010.1.sm.mkhc, Zpz_sc00406.1.g00260.1.sm.mk, Zpz_sc00339.1.g00050.1.sm.mk, Zpz_sc00584.1.g00340.1.am.mk, Zpz_sc00744.1.g00140.1.sm.mk, Zpz_sc01068.1.g00070.1.am.mk,
Zpz_sc00896.1.g00110.1.sm.mkhc, Zpz_sc00538.1.g00110.1.sm.mk, Zpz_sc00346.1.g00160.1.sm.mk, Zpz_sc01466.1.g00120.1.sm.mk, Zpz_sc00057.1.g00420.1.sm.mkhc, Zpz_sc00001.1.g02400.1.sm.mk, Zpz_sc01403.1.g00170.1.sm.mk, Zpz_sc00388.1.g00070.1.am.mk, Zpz_sc00546.1.g00060.1.am.mkhc, Zpz_sc03694.1.g00030.1.sm.mkhc, Zpz_sc03796.1.g00010.1.sm.mkhc, Zpz_sc00046.1.g00720.1.sm.mkhc, Zpz_sc00104.1.g00180.1.sm.mkhc, Zpz_sc01416.1.g00080.1.sm.mkhc, Zpz_sc01207.1.g00190.1.am.mk, Zpz_sc00735.1.g00220.1.sm.mk, Zpz_sc00539.1.g00140.1.sm.mkhc, Zpz_sc04193.1.g00020.1.am.mk, Zpz_sc00481.1.g00240.1.am.mk, Zpz_sc01740.1.g00110.1.sm.mk, Zpz_sc02334.1.g00020.1.sm.mkhc, Zpz_sc01638.1.g00040.1.sm.mkhc, Zpz_sc02750.1.g00010.1.sm.mkhc, Zpz_sc00350.1.g00390.1.sm.mk, Zpz_sc00357.1.g00170.1.sm.mk,
Zpz_sc00003.1.g00790.1.am.mk, Zpz_sc03507.1.g00020.1.am.mk, Zpz_sc00421.1.g00180.1.am.mk, Zpz_sc00867.1.g00160.1.sm.mkhc, Zpz_sc01006.1.g00100.1.sm.mkhc, Zpz_sc00844.1.g00170.1.sm.mkhc, Zpz_sc00328.1.g00150.1.am.mk, Zpz_sc00614.1.g00250.1.am.mk, Zpz_sc01485.1.g00170.1.am.mk, Zpz_sc02717.1.g00070.1.sm.mk, Zpz_sc00033.1.g00040.1.am.mk, Zpz_sc00796.1.g00130.1.sm.mkhc, Zpz_sc01125.1.g00090.1.am.mk, Zpz_sc00428.1.g00060.1.am.mk, Zpz_sc01032.1.g00100.1.sm.mk, Zpz_sc00714.1.g00030.1.am.mkhc, Zpz_sc00650.1.g00270.1.sm.mk, Zpz_sc00671.1.g00140.1.sm.mkhc, Zpz_sc00664.1.g00100.1.sm.mkhc, Zpz_sc00095.1.g00490.1.sm.mkhc, Zpz_sc00952.1.g00130.1.am.mk, Zpz_sc00292.1.g00200.1.sm.mkhc, Zpz_sc01255.1.g00010.1.am.mk, Zpz_sc00090.1.g00420.1.am.mk, Zpz_sc01815.1.g00110.1.sm.mkhc,
Zpz_sc00029.1.g00530.1.sm.mk, Zpz_sc01689.1.g00150.1.sm.mkhc, Zpz_sc02195.1.g00010.1.am.mk, Zpz_sc00222.1.g00090.1.am.mk, Zpz_sc03134.1.g00070.1.sm.mkhc, Zpz_sc00003.1.g00100.1.sm.mkhc, Zpz_sc01684.1.g00060.1.am.mk, Zpz_sc00531.1.g00120.1.am.mk, Zpz_sc02734.1.g00070.1.am.mk, Zpz_sc00412.1.g00420.1.sm.mkhc, Zpz_sc02558.1.g00050.1.sm.mkhc, Zpz_sc02794.1.g00070.1.am.mk, Zpz_sc00002.1.g01590.1.sm.mkhc, Zpz_sc01196.1.g00230.1.am.mkhc, Zpz_sc00438.1.g00410.1.am.mkhc, Zpz_sc03360.1.g00070.1.sm.mk, Zpz_sc00280.1.g00040.1.am.mk, Zpz_sc04554.1.g00020.1.sm.mk, Zpz_sc00234.1.g00510.1.es.mkhc, Zpz_sc00434.1.g00070.1.am.mkhc, Zpz_sc00127.1.g00400.1.sm.mk, Zpz_sc01467.1.g00070.1.am.mk, Zpz_sc00103.1.g00150.1.sm.mk, Zpz_sc04056.1.g00020.1.sm.mkhc, Zpz_sc00783.1.g00200.1.sm.mk,
Zpz_sc00935.1.g00190.1.sm.mkhc, Zpz_sc00004.1.g00590.1.am.mk, Zpz_sc00146.1.g00650.1.sm.mkhc, Zpz_sc00399.1.g00140.1.sm.mkhc, Zpz_sc00315.1.g00050.1.sm.mkhc, Zpz_sc00298.1.g00250.1.am.mk, Zpz_sc00134.1.g00730.1.sm.mkhc, Zpz_sc01703.1.g00120.1.sm.mk, Zpz_sc00278.1.g00310.1.am.mkhc, Zpz_sc00420.1.g00220.1.am.mkhc, Zpz_sc00902.1.g00070.1.am.mk, Zpz_sc00506.1.g00080.1.am.mkhc, Zpz_sc00585.1.g00210.1.am.mk, Zpz_sc00964.1.g00260.1.sm.mk, Zpz_sc00165.1.g00170.1.am.mk, Zpz_sc00081.1.g00150.1.sm.mk, Zpz_sc01783.1.g00080.1.sm.mkhc, Zpz_sc00095.1.g00350.1.sm.mkhc, Zpz_sc00652.1.g00310.1.sm.mkhc, Zpz_sc03972.1.g00050.1.sm.mk, Zpz_sc02482.1.g00050.1.sm.mkhc, Zpz_sc01222.1.g00160.1.am.mk, Zpz_sc00006.1.g00560.1.sm.mkhc, Zpz_sc00106.1.g00090.1.am.mk, Zpz_sc01398.1.g00080.1.am.mk
